Organism: Selaginella moellendorffii
Source: MapMan bin assignment (PLAZA 5.0)

Biosynthesis (19):
SMO174G0102, SMO347G0130, SMO356G0456, SMO086G0060, SMO086G0007, SMO115G0161, SMO358G0359, SMO173G0022, SMO140G0033, SMO356G0325, SMO228G0162, SMO141G0224, SMO086G0015, SMO115G0098, SMO271G0089, SMO145G0167, SMO141G0042, SMO119G0375, SMO170G0079

Catabolism (10):
SMO013G0024, SMO118G0312, SMO139G0147, SMO347G0622, SMO347G0663, SMO348G0076, SMO358G0429, SMO358G0466, SMO361G0114, SMO361G0121

Homeostasis (1):
SMO356G0344

MapMan bin: Coenzyme metabolism > chlorophyll metabolism
Identifier: 7.13
Parent bin: Coenzyme metabolism
Child terms with annotated genes: Coenzyme metabolism > chlorophyll metabolism > chlorophyll biosynthesis (19); Coenzyme metabolism > chlorophyll metabolism > chlorophyll catabolism (10); Coenzyme metabolism > chlorophyll metabolism > chlorophyll homeostasis (1)
